One subsystem of EMBL GEMs Thermoflavimicrobium dichotomicum DSM 44778, a genome-scale metabolic model of Thermoflavimicrobium dichotomicum DSM 44778: 4 reactions and 3 genes.
The model file names no subsystems; reactions are grouped by the subsystem or pathway that their identifiers have in BiGG, VMH, KEGG or MetaCyc, so a group may be only a fragment of its pathway.

1. Nicotinamide ribonucleotide phosphohydrolase, EC 3.1.3.5
   H2O + NMN => Phosphate + N Ribosylnicotinamide C11H15N2O5  (cytosol)
   Genes: WP_093228218.1

2. Purine nucleoside phosphorylase, EC 2.4.2.1
   Phosphate + N Ribosylnicotinamide C11H15N2O5 <=> H+ + Nicotinamide + Alpha-D-Ribose 1-phosphate  (cytosol)
   Genes: WP_093227993.1 or WP_093229572.1

3. Nucleotide phosphatase, EC 2.4.2.1
   H+ + Nicotinate + Alpha-D-Ribose 1-phosphate => Phosphate + Nicotinate D-ribonucleoside  (cytosol)

4. Nicotinate D-ribonucleotide synthase (ATP), EC 2.7.1.173
   ATP + Nicotinate D-ribonucleoside => ADP + H+ + Nicotinate D-ribonucleotide  (cytosol)
   Genes: WP_093228218.1

Genes: WP_093228218.1, WP_093227993.1, WP_093229572.1

Subsystem: NAD Metabolism